MapMan bin: Amino acid metabolism > biosynthesis > serine family > glycine
Species: Arabidopsis thaliana
Database: MapMan bin assignment (Mercator4 X4, Ensembl Plants 39)
Identifier: 4.1.4.3
Parent bin: Amino acid metabolism > biosynthesis > serine family
Child terms with annotated genes: Amino acid metabolism > biosynthesis > serine family > glycine > serine hydroxymethyltransferase (2)

Amino acid metabolism > biosynthesis > serine family > glycine > serine hydroxymethyltransferase (2):
- EDA36 (Pyridoxal phosphate (PLP)-dependent transferases superfamily protein)
- SHM6 (serine hydroxymethyltransferase 6)
